Pathway: Pathways of neurodegeneration - multiple diseases - Globicephala melas (long-finned pilot whale) (part 1 of 2)
KEGG pathway gmf05022
Organism: Globicephala melas (long-finned pilot whale) (Eukaryotes > Animals > Mammals > Artiodactyla)
The steps and any description are KEGG's general ones. This genome's genes are matched to them by orthology.
Class: Human Diseases > Neurodegenerative disease

Neurodegeneration is generally defined as progressive, irreversible loss of neurons, which may affect either the peripheral or central nervous system (CNS). Neurodegenerative diseases (NDs) include highly debilitating illnesses, such as Alzheimer (AD), Parkinson disease (PD), amyotrophic lateral sclerosis, Huntington disease, spinocerebellar ataxias, and prion diseases (PrD). The hallmark event, which is thought to be at the root of these diseases, is the progressive accumulation of misfolded protein aggregates. Major basic processes include abnormal protein dynamics due to deficiency of the ubiquitin-proteosome-autophagy system, oxidative stress and free radical formation, endoplasmic reticulum stress, mitochondrial dysfunction and (secondary) disruptions of axonal transport.

Interactions and regulation (reference wiring, genes placed by orthology):
- Key: -> activation, -| inhibition, => induced expression, =| repressed expression, --- binding, -+- dissociation, ..> indirect effect, -/- lost interaction, ... state change.
- Protein --- UBA52 group (UBA52, RPS27A, UBC, UBB, 115853534 [RP-S27Ae], 115854085 [RP-S27Ae], 115857932 [RP-S27Ae])
- PRNP -| the complex of PSMA6 group (PSMA6, PSMA2, PSMA4, PSMA7, PSMA8, PSMA5, PSMA1, PSMA3, PSMB6, PSMB7, PSMB3, PSMB2, PSMB5, PSMB1, PSMB4) + PSMC2 group (PSMC2, PSMC1, PSMC4, PSMC6, PSMC3, PSMC5, PSMD2, PSMD1, PSMD3, PSMD12, PSMD11, PSMD6, PSMD7, PSMD13, PSMD4, PSMD14, PSMD8, ADRM1, SEM1)
- SOD1 -| the complex of PSMA6 group + PSMC2 group
- SNCA -| the complex of PSMA6 group + PSMC2 group
- Amyloid beta protein 40/Amyloid beta protein 42 -| the complex of PSMA6 group + PSMC2 group
- HTT -| the complex of PSMA6 group + PSMC2 group
- TARDBP -> PSMA6 group (indirect effect)
- Amyloid beta protein 40/Amyloid beta protein 42 -> CHRM1/CHRM3/CHRM5; GRIN1 group (GRIN1, GRIN2A, GRIN2B, GRIN2C, GRIN2D)
- Amyloid beta protein 40/Amyloid beta protein 42 -> GRM5 (indirect effect)
- CHRM1/CHRM3/CHRM5 -> GNAQ
- GNAQ -> PLCB3 group (PLCB3, PLCB2, PLCB4, PLCB1, PLCG1)
- PLCB3 group -> Diacylglycerol; D-myo-Inositol 1,4,5-trisphosphate
- Diacylglycerol -> PRKCA/PRKCB/PRKCG
- PRKCA/PRKCB/PRKCG -| TRPC3
- D-myo-Inositol 1,4,5-trisphosphate -> ITPR1/ITPR2
- GRM5 -> GNAQ
- Acetylcholine -> CHRM1/CHRM3/CHRM5
- SPTBN2 -| GRM1 (phosphorylation)
- GRM1 -> GNAQ
- UBE2L3/UBE2L6 --- UBA52 group
- PRNP -> GRIN1 group (indirect effect)
- PSEN1/PSEN2 -> ITPR1/ITPR2; RYR1/RYR2/RYR3
- VAPB -| ATF6
- ATF6 => DDIT3; HSPA5; XBP1
- UBA1/UBA7/115849737 [UBE1] --- UBA52 group
- L-Glutamate -> GRM5; GRIN1 group; GRIA1 group (GRIA1, GRIA2, GRIA3, GRIA4)
- PDYN -> GRIN1 group
- HTT -/- DLG4
- DLG4 -> GRIN1 group
- HTT -> ITPR1/ITPR2
- ATXN2/ATXN2L/ATXN3 -> ITPR1/ITPR2
- Calcium cation -> CALM2 group (CALM2, CALM3, CALM1, CALML4, 115842197 [CALM], 115849936 [CALM], 115850276 [CALM])
- CALM2 group -> PPP3CC group (PPP3CC, PPP3CB, PPP3CA, PPP3R1)
- PPP3CC group -> BAD (dephosphorylation)
- BAD -> 115844869 [CYC] (indirect effect)
- 115844869 [CYC] -> CASP9
- CASP9 -> CASP3
- SOD1 -| HSPA5
- HSPA5 -| ATF6; ERN1; EIF2AK3
- ERN1 -> XBP1; TRAF2
- TRAF2 -> MAP3K5
- MAP3K5 -> MAP2K7
- MAP2K7 -> MAPK9/MAPK10/MAPK8 (phosphorylation)
- XBP1 => DDIT3
- EIF2AK3 -> EIF2S1
- EIF2S1 -> ATF4
- ATF4 => DDIT3
- SNCA -| HSPA5
- Amyloid beta protein 40/Amyloid beta protein 42 -> CACNA1B group (CACNA1B, CACNA1C, CACNA1D, CACNA1F, CACNA1S); CHRNA7; FAS
- FAS -> FADD
- FADD -> CASP8
- CASP8 -> BID
- BID -> BAX; BAK1
- PRNP -| CACNA1B group
- HTT -| STX1A
- STX1A -| CACNA1B group
- PRNP -| HSPA5
- HTT -> MAP3K10
- MAP3K10 -> MAP2K7 (phosphorylation)
- Rotenone -| NDUFV1 group (NDUFV1, NDUFV2, NDUFV3, NDUFA1, NDUFA2, NDUFA3, COXFA4, COXFA4L2, NDUFA5, NDUFA6, NDUFA7, NDUFA8, NDUFA9, NDUFA10, NDUFAB1, NDUFA11, NDUFA12, NDUFA13, NDUFB2, NDUFB3, NDUFB4, NDUFB5, NDUFB7, NDUFB8, NDUFB9, NDUFB10, NDUFB11, NDUFS1, NDUFS2, NDUFS3, NDUFS4, NDUFS5, NDUFS6, NDUFS7, NDUFS8, NDUFC1, NDUFC2)
- FASLG -> FAS
- 1-Methyl-4-phenylpyridinium -| NDUFV1 group
- PINK1 -| NDUFV1 group
- SNCA -| NDUFV1 group
- TARDBP -| NDUFV1 group
- LRRK2 -> 115844869 [CYC] (indirect effect)
- HTT -/- the complex of HIP1 + IFT57 + CASP8
- the complex of HIP1 + IFT57 + CASP8 -> CASP3
- Maneb -| UQCRFS1 group (UQCRFS1, CYC1, UQCRC1, UQCRC2, UQCRH, UQCRQ, UQCR10, UQCR11)
- SOD1 -| VDAC1; TOMM40L/TOMM40
- SOD1 -> Superoxide/Hydrogen peroxide (indirect effect)
- Amyloid beta protein 40/Amyloid beta protein 42 -| COX4I2 group (COX4I2, COX4I1, COX5A, COX5B, COX6A1, COX6A2, COX6B2, COX6B1, COX7A2L, COX7A2, COX7A1, COX7B, COX7B2, COX7C, COX8A, COX8C, 132597643 [COX8])
- HTT -| SDHA group (SDHA, SDHB, SDHC, SDHD, 115867712 [SDHD]); UQCRFS1 group
- BCL2 -| VDAC1
- HTRA2 -| 115844869 [CYC]
- APAF1 -> CASP9
- Amyloid beta protein 40/Amyloid beta protein 42 -> PPID/115847646 [PPID]
- Amyloid beta protein 40/Amyloid beta protein 42 -| HSD17B10
- HSD17B10 -> VDAC1 group (VDAC1, SLC25A4, SLC25A6, SLC25A5, SLC25A31, PPIF, VDAC2, VDAC3)
- VDAC1 group -> 115844869 [CYC] (indirect effect)
- PPID/115847646 [PPID] -> VDAC1 group
- PARK7 -/- BCL2L1/115851257 [BCL2L1]
- BCL2L1/115851257 [BCL2L1] -/- BAX
- BAX -> 115844869 [CYC] (indirect effect)
- TNF -> TNFRSF1A/TNFRSF1B
- TNFRSF1A/TNFRSF1B -> DAXX
- DAXX -> MAP3K5
- MAP3K5 -> MAP2K3; MAP2K6 (phosphorylation)
- MAP2K3 -> MAPK11 group (MAPK11, MAPK12, MAPK13, MAPK14) (phosphorylation)
- MAP2K6 -> MAPK11 group (phosphorylation)
- OPTN -/- MAP1LC3A/MAP1LC3B/MAP1LC3C
- NEFL -| KIF5B group (KIF5B, KIF5C, KIF5A, KLC2, KLC4, KLC3)
- the complex of TBK1 + TANK -> SMCR8 (phosphorylation)
- the complex of TBK1 + TANK -/- SQSTM1
- SQSTM1 -/- MAP1LC3A/MAP1LC3B/MAP1LC3C
- RAB1A -/- C9orf72
- C9orf72 -/- the complex of ULK1/ULK2 + ATG13 + ATG101
- the complex of ULK1/ULK2 + ATG13 + ATG101 -> the complex of BECN1/BECN2 + PIK3R4 (phosphorylation)
- AMBRA1 -> BECN1/BECN2 (phosphorylation)
- HTT -| BECN1/BECN2
- ATXN3 -/- BECN1/BECN2
- ALS2 -/- RAB5A
- ALS2 --- RAC1
- PSEN1 -> GSK3B
- GSK3B -| KIF5B group (phosphorylation)
- NEFM -| KIF5B group
- NEFH -| KIF5B group
- MTOR -| ULK1/ULK2
- ATG101 -> RB1CC1 (phosphorylation)
- the complex of BECN1/BECN2 + PIK3R4 + NRBF2/115866580 [NRBF2] + PIK3C3 + ATG14 -> 1-Phosphatidyl-1D-myo-inositol 3-phosphate
- 1-Phosphatidyl-1D-myo-inositol 3-phosphate -> WIPI1/WIPI2; ZFYVE1
- ATG2A/ATG2B --- WIPI1/WIPI2
- Calcium cation -> PPP3CC group; CAPN1/CAPN2
- CAPN1/CAPN2 -> CDK5R1
- PPP3CC group -> GSK3B
- GSK3B -> 115849115 [MAPT] (phosphorylation)
- 115849115 [MAPT] -| TUBB6 group (TUBB6, TUBB4B, TUBB1, TUBB3, TUBB, TUBB4A, TUBB2A, 115866214 [TUBB])
- CALM2 group -> CAMK2A group (CAMK2A, CAMK2G, CAMK2D, CAMK2B)
- CAMK2A group -> 115849115 [MAPT] (phosphorylation)
- CDK5R1 -> 115849115 [MAPT] (phosphorylation)
- PRNP -> GSK3B; CSNK2A1/CSNK2A2/CSNK2B
- CSNK2A1/CSNK2A2/CSNK2B -| KIF5B group (phosphorylation)
- HTT -> MAPK9/MAPK10/MAPK8
- MAPK9/MAPK10/MAPK8 -| KIF5B group (phosphorylation)
- FZD7 group (FZD7, FZD1, FZD2, FZD3, FZD4, FZD8, FZD5, FZD6, FZD10, FZD9) -> DVL3/DVL2/DVL1
- DVL3/DVL2/DVL1 -| GSK3B
- GSK3B -| CTNNB1 (phosphorylation)
- CDK5 -> 115849115 [MAPT] (phosphorylation)
- SOD1 -| DNAH6 group (DNAH6, DNAH17, DNAH7, DNAH5, DNAH11, DNAH10, DNAH9, DNAH2, DNAH1, DNAH8, DNAH3, DNAI1, DNAI2, DNAL1, DNAL4)
- Amyloid beta protein 40/Amyloid beta protein 42 -> DKK4/DKK2/DKK1 (indirect effect)
- DKK4/DKK2/DKK1 -| WNT1 group (WNT1, WNT2, WNT2B, WNT3A, WNT3, WNT4, WNT5B, WNT5A, WNT6, WNT7A, WNT7B, WNT8B, WNT8A, WNT9A, WNT9B, WNT10B, WNT10A, WNT11, WNT16)
- WNT1 group -> the complex of LRP5/LRP6 + FZD7 group
- NOX1/CYBB/NOX4 -> Superoxide
- Superoxide -> RELA/NFKB1
- RELA/NFKB1 => NOS2; PTGS2; TNF; IL6; IL1A/IL1B; CSF1
- HRAS/KRAS/NRAS -> ARAF/BRAF/RAF1
- ARAF/BRAF/RAF1 -> MAP2K1/MAP2K2 (phosphorylation)
- MAP2K1/MAP2K2 -> MAPK1/MAPK3 (phosphorylation)

Genes:
- WNT2 (115853874): (RefSeq) protein Wnt-2 [K00182]
- WNT2B (115859751): (RefSeq) protein Wnt-2b [K00182]
- SDHA (115853158): succinate dehydrogenase (ubiquinone) flavoprotein subunit [K00234; EC 1.3.5.1]
- SDHB (115863795): succinate dehydrogenase (ubiquinone) iron-sulfur subunit [K00235; EC 1.3.5.1]
- SDHC (115844790): succinate dehydrogenase (ubiquinone) cytochrome b560 subunit [K00236]
- SDHD (115842243): succinate dehydrogenase (ubiquinone) membrane anchor subunit [K00237]
- 115867712: succinate dehydrogenase (ubiquinone) membrane anchor subunit [K00237]
- WNT3A (115846197): (RefSeq) protein Wnt-3a [K00312]
- WNT3 (115849112): (RefSeq) proto-oncogene Wnt-3 [K00312]
- WNT4 (115863090): (RefSeq) protein Wnt-4 isoform X2 [K00408]
- UQCRFS1 (115862544): ubiquinol-cytochrome c reductase iron-sulfur subunit [K00411; EC 7.1.1.8]
- CYC1 (115863356): ubiquinol-cytochrome c reductase cytochrome c1 subunit [K00413]
- UQCRC1 (115858820): ubiquinol-cytochrome c reductase core subunit 1 [K00414]
- UQCRC2 (115861075): ubiquinol-cytochrome c reductase core subunit 2 [K00415]
- UQCRH (115860368): ubiquinol-cytochrome c reductase subunit 6 [K00416]
- UQCRQ (115860141): ubiquinol-cytochrome c reductase subunit 8 [K00418]
- UQCR10 (115855459): ubiquinol-cytochrome c reductase subunit 9 [K00419]
- UQCR11 (115846616): ubiquinol-cytochrome c reductase subunit 10 [K00420]
- GPX3 (115840779): glutathione peroxidase [K00432; EC 1.11.1.9]
- GPX8 (115845376): glutathione peroxidase [K00432; EC 1.11.1.9]
- GPX2 (115852402): glutathione peroxidase [K00432; EC 1.11.1.9]
- GPX1 (115858856): glutathione peroxidase [K00432; EC 1.11.1.9]
- GPX7 (115860417): glutathione peroxidase [K00432; EC 1.11.1.9]
- WNT5B (115841098): (RefSeq) protein Wnt-5b [K00444]
- WNT5A (115858990): (RefSeq) protein Wnt-5a isoform X3 [K00444]
- WNT6 (115846343): (RefSeq) protein Wnt-6 [K00445]
- WNT7A (115848671): (RefSeq) protein Wnt-7a [K00572]
- WNT7B (115852669): (RefSeq) protein Wnt-7b isoform X1 [K00572]
- WNT8B (115857712): (RefSeq) protein Wnt-8b [K00714]
- WNT8A (115860090): (RefSeq) protein Wnt-8a isoform X1 [K00714]
- PIK3C3 (115845781): (RefSeq) phosphatidylinositol 3-kinase catalytic subunit type 3 isoform X1 [K00914; EC 2.7.1.137]
- WNT9A (115846198): (RefSeq) protein Wnt-9a [K01064]
- WNT9B (115849116): (RefSeq) protein Wnt-9b [K01064]
- PLCG1 (115845534): (RefSeq) 1-phosphatidylinositol 4,5-bisphosphate phosphodiesterase gamma-1 isoform X1 [K01116; EC 3.1.4.11]
- WNT10B (115841371): (RefSeq) protein Wnt-10b [K01357]
- WNT10A (115846281): (RefSeq) protein Wnt-10a [K01357]
- CAPN1 (115840549): calpain-1 [K01367; EC 3.4.22.52]
- WNT11 (115841762): (RefSeq) protein Wnt-11 [K01384]
- WNT16 (115853886): (RefSeq) protein Wnt-16 [K01558]
- APAF1 (115852978): apoptotic protease-activating factor [K02084]
- APC2 (115846705): adenomatosis polyposis coli protein [K02085]
- APC (115860246): adenomatosis polyposis coli protein [K02085]
- CDK5 (115851857): (RefSeq) cyclin-dependent kinase 5 isoform X1 [K02090; EC 2.7.11.22]
- CTNNB1 (115846904): catenin beta 1 [K02105]
- ATP5PB (115859729): F-type H+-transporting ATPase subunit b [K02127]
- ATP5MC1 (115843640): F-type H+-transporting ATPase subunit c [K02128]
- ATP5MC3 (115849797): F-type H+-transporting ATPase subunit c [K02128]
- ATP5MC2 (115858670): F-type H+-transporting ATPase subunit c [K02128]
- ATP5PF (115865875): F-type H+-transporting ATPase subunit 6 [K02131]
- ATP5F1A (115859221): F-type H+-transporting ATPase subunit alpha [K02132]
- ATP5F1B (115858590): F-type H+-transporting ATPase subunit beta [K02133; EC 7.1.2.2]
- ATP5F1D (115846644): F-type H+-transporting ATPase subunit delta [K02134]
- ATP5F1E (115844448): F-type H+-transporting ATPase subunit epsilon [K02135]
- 115858379: F-type H+-transporting ATPase subunit epsilon [K02135]
- ATP5F1C (115842220): F-type H+-transporting ATPase subunit gamma [K02136]
- ATP5PO (115865793): F-type H+-transporting ATPase subunit O [K02137]
- ATP5PD (115842605): F-type H+-transporting ATPase subunit d [K02138]
- AXIN1 (115861489): axin 1 [K02157]
- BAD (115840597): Bcl-2-antagonist of cell death [K02158]
- BAX (115862184): apoptosis regulator BAX [K02159]
- BCL2 (115859314): apoptosis regulator Bcl-2 [K02161]
- DKK4 (115838663): dickkopf 1/2/4 [K02165]
- DKK2 (115857239): dickkopf 1/2/4 [K02165]
- DKK1 (115857722): dickkopf 1/2/4 [K02165]
- 115842197: calmodulin-like [K02183]
- 115849936: calmodulin-1-like [K02183]
- 115850276: calmodulin-1-like [K02183]
- CALM2 (115854042): (RefSeq) calmodulin-2 isoform X2 [K02183]
- CALM3 (115862264): (RefSeq) calmodulin-3 [K02183]
- CALM1 (115867335): (RefSeq) calmodulin-1 [K02183]
- CALML4 (138842553): (RefSeq) LOW QUALITY PROTEIN: calmodulin-like protein 4 [K02183]
- CASP3 (115839337): caspase 3 [K02187; EC 3.4.22.56]
- FZD2 (115848315): frizzled 2 [K02235]
- COX4I2 (115839363): cytochrome c oxidase subunit 4 [K02263]
- COX4I1 (115856718): cytochrome c oxidase subunit 4 [K02263]
- COX5A (115862792): cytochrome c oxidase subunit 5a [K02264]
- COX5B (115843148): cytochrome c oxidase subunit 5b [K02265]
- COX6A1 (115855367): cytochrome c oxidase subunit 6a [K02266]
- COX6A2 (115861244): cytochrome c oxidase subunit 6a [K02266]
- COX6B2 (115850101): cytochrome c oxidase subunit 6b [K02267]
- COX6B1 (115862661): cytochrome c oxidase subunit 6b [K02267]
- COX7A2L (115854081): cytochrome c oxidase subunit 7a [K02270]
- COX7A2 (115854773): cytochrome c oxidase subunit 7a [K02270]
- COX7A1 (115862651): cytochrome c oxidase subunit 7a [K02270]
- COX7B (115848723): cytochrome c oxidase subunit 7b [K02271]
- COX7B2 (115865603): cytochrome c oxidase subunit 7b [K02271]
- COX7C (115847389): cytochrome c oxidase subunit 7c [K02272]
- COX8A (115840604): cytochrome c oxidase subunit 8 [K02273]
- COX8C (115851081): cytochrome c oxidase subunit 8 [K02273]
- 132597643: cytochrome c oxidase subunit 8 [K02273]
- DAXX (115860832): death-associated protein 6 [K02308]
- FZD3 (115864940): frizzled 3 [K02329]
- DVL3 (115856118): segment polarity protein dishevelled [K02353]
- DVL2 (115856123): segment polarity protein dishevelled [K02353]
- DVL1 (115866317): segment polarity protein dishevelled [K02353]
- FZD4 (115841691): frizzled 4 [K02354]
- FADD (115840406): FAS-associated death domain protein [K02373]
- FZD8 (115842327): frizzled 5/8 [K02375]
- FZD5 (115851464): frizzled 5/8 [K02375]
- FZD6 (115856634): frizzled 6 [K02376]
- FZD7 (115852038): frizzled 1/7 [K02432]
- FZD1 (115853716): frizzled 1/7 [K02432]
- NFKB1 (115846416): nuclear factor NF-kappa-B p105 subunit [K02580]
- PRKCA (115842743): (RefSeq) protein kinase C alpha type [K02677; EC 2.7.11.13]
- PSMA1 (115839595): 20S proteasome subunit alpha 6 [K02725; EC 3.4.25.1]
- PSMA2 (115860921): 20S proteasome subunit alpha 2 [K02726; EC 3.4.25.1]
- PSMA3 (115852341): 20S proteasome subunit alpha 7 [K02727; EC 3.4.25.1]
- PSMA4 (115862746): 20S proteasome subunit alpha 3 [K02728; EC 3.4.25.1]
- PSMA5 (115859689): 20S proteasome subunit alpha 5 [K02729; EC 3.4.25.1]
- PSMA6 (115852217): 20S proteasome subunit alpha 1 [K02730; EC 3.4.25.1]
- PSMA7 (115844518): (RefSeq) proteasome subunit alpha type-7 [K02731; EC 3.4.25.1]
- PSMA8 (115863550): (RefSeq) proteasome subunit alpha-type 8 isoform X2 [K02731; EC 3.4.25.1]
- PSMB1 (115851218): 20S proteasome subunit beta 6 [K02732; EC 3.4.25.1]
- PSMB2 (115860079): 20S proteasome subunit beta 4 [K02734; EC 3.4.25.1]
- PSMB3 (115843784): 20S proteasome subunit beta 3 [K02735; EC 3.4.25.1]
- PSMB4 (115847007): 20S proteasome subunit beta 7 [K02736; EC 3.4.25.1]
- PSMB5 (115852116): 20S proteasome subunit beta 5 [K02737; EC 3.4.25.1]
- PSMB6 (115856147): 20S proteasome subunit beta 1 [K02738; EC 3.4.25.1]
- PSMB7 (115854491): 20S proteasome subunit beta 2 [K02739; EC 3.4.25.1]
- HRAS (115849552): (RefSeq) GTPase HRas isoform X1 [K02833]
- FZD10 (115855164): frizzled 9/10 [K02842]
- FZD9 (115861310): frizzled 9/10 [K02842]
- UBA52 (115865359): (RefSeq) ubiquitin-ribosomal protein eL40 fusion protein [K02927]
- 115853534: ubiquitin-ribosomal protein eS31 fusion protein-like [K02977]
- 115854085: ubiquitin-ribosomal protein eS31 fusion protein-like [K02977]
- 115857932: ubiquitin-ribosomal protein eS31 fusion protein-like [K02977]
- RPS27A (115863969): (RefSeq) ubiquitin-ribosomal protein eS31 fusion protein [K02977]
- PSMD2 (115856055): 26S proteasome regulatory subunit N1 [K03028]
- PSMD4 (115846979): 26S proteasome regulatory subunit N10 [K03029]
- PSMD14 (115851019): 26S proteasome regulatory subunit N11 [K03030]
- PSMD8 (115862482): 26S proteasome regulatory subunit N12 [K03031]
- PSMD1 (115863331): 26S proteasome regulatory subunit N2 [K03032]
- PSMD3 (115843819): 26S proteasome regulatory subunit N3 [K03033]
- PSMD12 (115845454): 26S proteasome regulatory subunit N5 [K03035]
- PSMD11 (115856106): 26S proteasome regulatory subunit N6 [K03036]
- PSMD6 (115859054): 26S proteasome regulatory subunit N7 [K03037]
- PSMD7 (115856875): 26S proteasome regulatory subunit N8 [K03038]
- PSMD13 (115849541): 26S proteasome regulatory subunit N9 [K03039]
- PSMC2 (115840881): 26S proteasome regulatory subunit T1 [K03061]
- PSMC1 (115867338): 26S proteasome regulatory subunit T2 [K03062]
- PSMC4 (115862437): 26S proteasome regulatory subunit T3 [K03063]
- PSMC6 (115852296): 26S proteasome regulatory subunit T4 [K03064]
- PSMC3 (115857464): 26S proteasome regulatory subunit T5 [K03065]
- PSMC5 (115845469): 26S proteasome regulatory subunit T6 [K03066]
- LRP5 (115840427): (RefSeq) low-density lipoprotein receptor-related protein 5 isoform X1 [K03068]
- LRP6 (115844407): (RefSeq) low-density lipoprotein receptor-related protein 6 isoform X1 [K03068]
- GSK3B (115853832): glycogen synthase kinase 3 beta [K03083; EC 2.7.11.26]
- FRAT2 (115857840): frequently rearranged in advanced T-cell lymphomas 2 [K03096]
- CSNK2A1 (115839374): casein kinase II subunit alpha [K03097; EC 2.7.11.1]
- CSNK2A2 (115847852): casein kinase II subunit alpha [K03097; EC 2.7.11.1]
- CSNK2B (115849448): casein kinase II subunit beta [K03115]
- TNF (115849411): (RefSeq) tumor necrosis factor [K03156]
- TNFRSF1A (115841052): tumor necrosis factor receptor superfamily member 1A [K03158]
- TRAF2 (115842887): TNF receptor-associated factor 2 [K03173; EC 2.3.2.27]
- UBA1 (115849012): ubiquitin-activating enzyme E1 [K03178; EC 6.2.1.45]
- 115849737: ubiquitin-activating enzyme E1 [K03178; EC 6.2.1.45]
- WNT1 (115841250): (RefSeq) proto-oncogene Wnt-1 [K03209]
- EIF2S1 (115852419): (RefSeq) eukaryotic translation initiation factor 2 subunit 1 [K03237]
- CAT (115857562): catalase [K03781; EC 1.11.1.6]
- CAPN2 (115859440): calpain-2 [K03853; EC 3.4.22.53]
- NDUFS1 (115851722): NADH dehydrogenase (ubiquinone) Fe-S protein 1 [K03934; EC 7.1.1.2]
- NDUFS2 (115844811): NADH dehydrogenase (ubiquinone) Fe-S protein 2 [K03935; EC 7.1.1.2]
- NDUFS3 (115857458): NADH dehydrogenase (ubiquinone) Fe-S protein 3 [K03936; EC 7.1.1.2]
- NDUFS4 (115866460): NADH dehydrogenase (ubiquinone) Fe-S protein 4 [K03937]
- NDUFS5 (115859485): NADH dehydrogenase (ubiquinone) Fe-S protein 5 [K03938]
- NDUFS6 (115853185): NADH dehydrogenase (ubiquinone) Fe-S protein 6 [K03939]
- NDUFS7 (115846588): NADH dehydrogenase (ubiquinone) Fe-S protein 7 [K03940; EC 7.1.1.2]
- NDUFS8 (115840441): NADH dehydrogenase (ubiquinone) Fe-S protein 8 [K03941; EC 7.1.1.2]
- NDUFV1 (115840444): NADH dehydrogenase (ubiquinone) flavoprotein 1 [K03942; EC 7.1.1.2]
- NDUFV2 (115842043): NADH dehydrogenase (ubiquinone) flavoprotein 2 [K03943; EC 7.1.1.2]
- NDUFV3 (115841516): NADH dehydrogenase (ubiquinone) flavoprotein 3 [K03944]
- NDUFA1 (115848960): NADH dehydrogenase (ubiquinone) 1 alpha subcomplex subunit 1 [K03945]
- NDUFA2 (115860031): NADH dehydrogenase (ubiquinone) 1 alpha subcomplex subunit 2 [K03946]
- NDUFA3 (115847780): NADH dehydrogenase (ubiquinone) 1 alpha subcomplex subunit 3 [K03947]
- COXFA4 (115853648): NADH dehydrogenase (ubiquinone) 1 alpha subcomplex subunit 4 [K03948]
- COXFA4L2 (115858566): NADH dehydrogenase (ubiquinone) 1 alpha subcomplex subunit 4 [K03948]
- NDUFA5 (115853897): NADH dehydrogenase (ubiquinone) 1 alpha subcomplex subunit 5 [K03949]
- NDUFA6 (115852721): NADH dehydrogenase (ubiquinone) 1 alpha subcomplex subunit 6 [K03950]
- NDUFA7 (115865149): NADH dehydrogenase (ubiquinone) 1 alpha subcomplex subunit 7 [K03951]
- NDUFA8 (115854512): NADH dehydrogenase (ubiquinone) 1 alpha subcomplex subunit 8 [K03952]
- NDUFA9 (115841064): NADH dehydrogenase (ubiquinone) 1 alpha subcomplex subunit 9 [K03953]
- NDUFA10 (115853998): NADH dehydrogenase (ubiquinone) 1 alpha subcomplex subunit 10 [K03954]
- NDUFAB1 (115861100): NADH dehydrogenase (ubiquinone) 1 alpha/beta subcomplex 1, acyl-carrier protein [K03955]
